# External stimuli response > temperature > sensing and signalling > thermomorphogenesis regulation > MAP4K-type accessory protein kinase (TOI4/5)

Organism: Arabidopsis thaliana
Source: MapMan bin assignment (MapMan store resource 532)

Genes assigned to this bin (2):
- AT4G10730 (Protein kinase superfamily protein)
- AT4G24100 (Protein kinase superfamily protein)

Identifier: 26.4.1.4.2
Parent bin: External stimuli response > temperature > sensing and signalling > thermomorphogenesis regulation
